Glycerolipid metabolism - Salinigranum rubrum
KEGG pathway srub00561
Organism: Salinigranum rubrum (Prokaryotes > Archaea > Methanobacteriota > Salinigranum)
Genes are placed on KEGG's reference pathway by orthology. The organism may not use every step.
Class: Metabolism > Lipid metabolism

Reactions
  Glycerol => sn-Glycerol 3-phosphate. ATP + Glycerol <=> ADP + sn-Glycerol 3-phosphate (R00847, EC 2.7.1.30). Catalysed by glycerol kinase: glpK (C2R22_09385).
  1,2-Diacyl-sn-glycerol => Phosphatidate. ATP + 1,2-Diacyl-sn-glycerol <=> ADP + Phosphatidate (R02240, EC 2.7.1.107). Catalysed by diacylglycerol kinase (ATP): C2R22_03805.
  1,2-Diacyl-3-alpha-D-glucosyl-sn-glycerol => alpha-Kojibiosyldiacylglycerol. UDP-glucose + 1,2-Diacyl-3-alpha-D-glucosyl-sn-glycerol <=> UDP + alpha-Kojibiosyldiacylglycerol (R05164, EC 2.4.1.208). Catalysed by 1,2-diacylglycerol-3-alpha-glucose alpha-1,2-glucosyltransferase: C2R22_07370.
  Glycerone => Glycerone phosphate. Phosphoenolpyruvate + Glycerone <=> Pyruvate + Glycerone phosphate (R01012, EC 2.7.1.121). Catalysed by phosphoenolpyruvate---glycerone phosphotransferase subunit DhaK: C2R22_09430; phosphoenolpyruvate---glycerone phosphotransferase subunit DhaM: C2R22_09420.
  D-Glyceraldehyde <=> D-Glycerate. D-Glyceraldehyde + NAD+ + H2O <=> D-Glycerate + NADH + H+ (R01752, EC 1.2.1.3). Catalysed by aldehyde dehydrogenase (NAD+): C2R22_07570, C2R22_04295.
